Gut microbiome atlas model msp_0472: genome-scale metabolic model of unclassified Clostridiales Family XIII. Incertae Sedis (metagenomic species pangenome msp_0472)
An automatically built model of a metagenomic species pangenome from the Human Gut Microbiome Atlas. It has no gene rules.

The model has 1448 reactions, 1444 metabolites and 0 genes. Metabolites by compartment: cytosol 1295, boundary 145, extracellular 3, extracellularC 1.
The model file names no subsystems; reactions are grouped by the subsystem or pathway that their identifiers have in BiGG, VMH, KEGG or MetaCyc, so a group may be only a fragment of its pathway.

Subsystems (reactions, genes):
- Reactions with no subsystem: 408, 0
- Transport: 157, 0
- Exchange and demand reactions: 136, 0
- Purine metabolism: 60, 0
- Pyrimidine metabolism: 47, 0
- Fatty acid biosynthesis: 39, 0
- Cysteine and methionine metabolism: 29, 0
- Arginine and proline metabolism: 22, 0
- Porphyrin and chlorophyll metabolism: 20, 0
- Glycine, serine and threonine metabolism: 20, 0
- Glycolysis / Gluconeogenesis: 18, 0
- Aminoacyl-tRNA biosynthesis: 18, 0
- One carbon pool by folate: 16, 0
- Terpenoid backbone biosynthesis: 16, 0
- Phenylalanine, tyrosine and tryptophan biosynthesis: 15, 0
- Amino sugar and nucleotide sugar metabolism: 14, 0
- Pantothenate and CoA biosynthesis: 13, 0
- Alanine, aspartate and glutamate metabolism: 13, 0
- Lysine biosynthesis: 13, 0
- Pentose phosphate pathway: 13, 0
- Starch and sucrose metabolism: 12, 0
- Nicotinate and nicotinamide metabolism: 12, 0
- Valine, leucine and isoleucine biosynthesis: 12, 0
- Fatty Acid Degradation: 11, 0
- Pyruvate metabolism: 10, 0
- Thiamine metabolism: 10, 0
- Peptidoglycan biosynthesis: 10, 0
- Drug metabolism - other enzymes: 10, 0
- Riboflavin metabolism: 9, 0
- Glyoxylate and dicarboxylate metabolism: 9, 0
- Tryptophan metabolism: 9, 0
- Tyrosine metabolism: 9, 0
- Glycerophospholipid metabolism: 9, 0
- Glycerolipid metabolism: 9, 0
- Propanoate metabolism: 9, 0
- Steroid hormone biosynthesis: 9, 0
- Citrate cycle (TCA cycle): 8, 0
- Histidine metabolism: 8, 0
- Lysine degradation: 7, 0
- Butanoate metabolism: 7, 0
- Galactose metabolism: 6, 0
- Methane metabolism: 5, 0
- Vitamin B6 metabolism: 5, 0
- Phenylalanine metabolism: 5, 0
- Ubiquinone and other terpenoid-quinone biosynthesis: 5, 0
- Fructose and mannose metabolism: 5, 0
- Folate biosynthesis: 5, 0
- Cyanoamino acid metabolism: 5, 0
- Selenocompound metabolism: 5, 0
- Nitrogen metabolism: 4, 0
- Taurine and hypotaurine metabolism: 4, 0
- Sulfur metabolism: 4, 0
- Biotin metabolism: 4, 0
- Valine, leucine and isoleucine degradation: 4, 0
- Aminobenzoate degradation: 4, 0
- Primary bile acid biosynthesis: 4, 0
- Carbon fixation in photosynthetic organisms: 3, 0
- D-Glutamine and D-glutamate metabolism: 3, 0
- Pentose and glucuronate interconversions: 3, 0
- D-Alanine metabolism: 3, 0
- Tropane, piperidine and pyridine alkaloid biosynthesis: 3, 0
- beta-Alanine metabolism: 3, 0
- Glutathione metabolism: 3, 0
- Inositol phosphate metabolism: 3, 0
- Steroid biosynthesis: 3, 0
- Ether lipid metabolism: 3, 0
- Ascorbate and aldarate metabolism: 3, 0
- alpha-Linolenic acid metabolism: 3, 0
- Nitrotoluene degradation: 3, 0
- Streptomycin biosynthesis: 2, 0
- Benzoate degradation: 2, 0
- D-Arginine and D-ornithine metabolism: 2, 0
- Naphthalene degradation: 2, 0
- tetrahydropteridine recycling: 2, 0
- superpathway of fatty acid biosynthesis II (plant): 2, 0
- Retinol metabolism: 2, 0
- Chloroalkane and chloroalkene degradation: 2, 0
- (aminomethyl)phosphonate degradation: 1, 0
- pyruvate fermentation to acetate and lactate I: 1, 0
- superoxide radicals degradation: 1, 0
- S-methyl-5-thio-alpha-D-ribose 1-phosphate degradation II: 1, 0
- guaiacol biosynthesis: 1, 0
- glycerol degradation V: 1, 0
- Fatty acid elongation: 1, 0
- Synthesis and degradation of ketone bodies: 1, 0
- succinoglycan biosynthesis: 1, 0
- sedoheptulose bisphosphate bypass: 1, 0
- C5-Branched dibasic acid metabolism: 1, 0
- L-lysine biosynthesis I: 1, 0
- methylglyoxal degradation VI: 1, 0
- Sphingolipid metabolism: 1, 0
- superpathway of seleno-compound metabolism: 1, 0
- Caprolactam degradation: 1, 0
- arachidonate metabolites biosynthesis: 1, 0
- acetyl-CoA fermentation to butanoate II: 1, 0
- Butirosin and neomycin biosynthesis: 1, 0
- Phenylpropanoid biosynthesis: 1, 0
- Biosynthesis of ansamycins: 1, 0
- oxalate degradation II: 1, 0
- long-chain fatty acid activation: 1, 0
- S-adenosyl-L-methionine cycle I: 1, 0
- Glycosphingolipid biosynthesis - ganglio series: 1, 0
- Penicillin and cephalosporin biosynthesis: 1, 0
- UREA CYCLE: 1, 0
- vancomycin resistance I: 1, 0
- Biosynthesis of unsaturated fatty acids: 1, 0
- Styrene degradation: 1, 0
- heptadecane biosynthesis: 1, 0
- 9-decynoate biosynthesis: 1, 0
- enterobacterial common antigen biosynthesis: 1, 0
- superpathway of branched chain amino acid biosynthesis: 1, 0
- spermine and spermidine degradation I: 1, 0
- superpathway of phospholipid biosynthesis I (bacteria): 1, 0
- Arachidonic acid metabolism: 1, 0
- Drug metabolism - cytochrome P450: 1, 0
- sulfide oxidation III (persulfide dioxygenase): 1, 0
- ketogluconate metabolism: 1, 0
- Limonene and pinene degradation: 1, 0
- ATP biosynthesis: 1, 0
- L-leucine degradation I: 1, 0

Biomass reaction Biomass_Bacteria: 54.613 H2O + 59.98 ATP + 0.001787 NAD + 4.5e-05 NADH + 0.000335 NADPH + 0.000112 NADP + 0.000168 CoA + 0.01128 NH3 + 0.000223 FAD + 0.000223 Pyridoxal phosphate + 0.000223 S-Adenosyl-L-methionine + 0.000279 Acetyl-CoA + 0.2557 L-Glutamate + 0.000223 Heme + 0.003008 Mn2+ + 0.5953 Glycine + 0.003008 Zn2+ + 0.4991 L-Alanine + 0.2091 GTP + 0.3334 L-Lysine + 0.2342 L-Aspartate + 0.000223 GSH + 0.00376 Sulfate + 0.2874 L-Arginine + 0.1298 CTP + 0.2557 L-Glutamine + 0.2097 L-Serine + 0.000223 TPP + 0.003008 Cu2+ + 0.1493 L-Methionine + 0.1401 UTP + 0.004512 Ca2+ + 0.05523 L-Tryptophan + 0.18 L-Phenylalanine + 0.134 L-Tyrosine + 3.1e-05 Malonyl-CoA + 9.8e-05 Succinyl-CoA + 0.08899 L-Cysteine + 0.000223 Tetrahydrofolate + 0.004512 Cl- + 0.4378 L-Leucine + 0.02481 dATP + 0.03327 Putrescine + 0.0921 L-Histidine + 0.000223 5-10-Methylenetetrahydrofolate + 0.2148 L-Proline + 0.2342 L-Asparagine + 0.003008 Co2+ + 0.4119 L-Valine + 0.2465 L-Threonine + 0.000223 10-Formyltetrahydrofolate + 0.000223 Chorismate + 0.000223 Riboflavin + 0.02561 dGTP + 0.007519 Mg + 0.006744 Spermidine + 0.2823 L-Isoleucine + 0.000223 5-Methyltetrahydrofolate + 0.02561 dCTP + 0.02481 TTP + 0.000223 Siroheme + 5.5e-05 Bactoprenyl diphosphate + 0.006767 Fe2+ + 0.006767 fe3 + 0.001345 two linked disacharide tripeptide murein units (uncrosslinked, middle of chain) + 0.000605 two disacharide linked murein units, tripeptide crosslinked tetrapeptide (A2pm->D-ala) (middle of chain) + 0.005381 two linked disacharide tetrapeptide murein units (uncrosslinked, middle of chain) + 0.005448 two disacharide linked murein units, tetrapeptide corsslinked tetrapeptide (A2pm->D-ala) (middle of chain) + 0.000673 three disacharide linked murein units (tetrapeptide crosslinked tetrapeptide (A2pm->D-ala) & tetrapeptide corsslinked tetrapeptide (A2pm->D-ala)) (middle of chain) => 59.81 ADP + 58.8062 Phosphate + 0.7498 PPi + 59.81 H+ + Biomass